# Lysine degradation - Ectothiorhodospira haloalkaliphila
KEGG pathway hhc00310
Organism: Ectothiorhodospira haloalkaliphila (Prokaryotes > Bacteria > other Gammaproteobacteria > Ectothiorhodospira)
Derived from the reference map by orthology, which does not show that the pathway is active here.
Only part of this genome's gene assignments is listed here.
Class: Metabolism > Amino acid metabolism

Reactions
Acetoacetyl-CoA => Acetyl-CoA. 2 Acetyl-CoA <=> CoA + Acetoacetyl-CoA (R00238, EC 2.3.1.9). Catalysed by acetyl-CoA C-acetyltransferase: M911_13575.
[Dihydrolipoyllysine-residue succinyltransferase] S-glutaryldihydrolipoyllysine => Glutaryl-CoA. Glutaryl-CoA + Enzyme N6-(dihydrolipoyl)lysine <=> CoA + [Dihydrolipoyllysine-residue succinyltransferase] S-glutaryldihydrolipoyllysine (R02571, EC 2.3.1.61). Catalysed by 2-oxoglutarate dehydrogenase E2 component (dihydrolipoamide succinyltransferase): M911_00500.
Enzyme N6-(dihydrolipoyl)lysine => Enzyme N6-(lipoyl)lysine. Enzyme N6-(dihydrolipoyl)lysine + NAD+ <=> Enzyme N6-(lipoyl)lysine + NADH + H+ (R07618, EC 1.8.1.4). Catalysed by dihydrolipoyl dehydrogenase: M911_00495, M911_12495, M911_14750.
D-Lysine <=> 6-Amino-2-oxohexanoate. D-Lysine + 2-Oxo acid <=> 6-Amino-2-oxohexanoate + D-Amino acid (R02851, EC 2.6.1.21). Catalysed by D-alanine transaminase: M911_03375.
